Thymidylate biosynthesis in Mucinivorans hirudinis

Genome GCA_000723505.1 (Bacteroidota); 4 of 7 orthologous groups present.

- NrdD, Anaerobic ribonucleoside-triphosphate reductase (COG1328; EC 1.1.98.6): BN938_2857 (CDN32923.1, 700 aa)
  a ribonucleoside 5'-triphosphate + formate + H(+) = a 2'-deoxyribonucleoside 5'-triphosphate + CO2 + H2O
- Dut, dUTP pyrophosphatase (dUTPase) (COG0756; EC 3.6.1.23): BN938_1594 (CDN31681.1, 144 aa)
  dUTP + H2O = dUMP + diphosphate + H(+)
- ThyA, Thymidylate synthase (COG0207; EC 2.1.1.45): BN938_1427 (CDN31514.1, 264 aa)
  dUMP + (6R)-5,10-methylene-5,6,7,8-tetrahydrofolate = 7,8-dihydrofolate + dTMP
- Tmk, Thymidylate kinase (COG0125; EC 2.7.4.9): BN938_1665 (CDN31745.1, 217 aa)
  dTMP + ATP = dTDP + ADP
Not found in this genome: Dcd (COG0717), Dut2 (COG4508), ThyX (COG1351)
